Organism: Roseicyclus persicicus. Proteins placed by automatic annotation (unreviewed entries).

Member: UDP-glucose 4-epimerase (EC 5.1.3.2). Genes: galE (HCU73_10195, A0A7X6GYX9), galE (HCU73_13745, A0A7X6H094)
  UDP-alpha-D-glucose = UDP-alpha-D-galactose [RHEA:22168]

Pathway: galactose metabolism (carbohydrate metabolism) in Roseicyclus persicicus.
